Tricarboxylic acid cycle in Thioclava dalianensis

Class: Carbohydrate metabolism. Proteins placed by automatic annotation (unreviewed entries).

Sub-pathway: isocitrate from oxaloacetate
Step 1 of 2: citrate synthase (unknown stereospecificity) (EC 2.3.3.16); citrate (Si)-synthase (EC 2.3.3.1). Genes: gltA (DL1_05140, A0A074TC65)
  oxaloacetate + acetyl-CoA + H2O = citrate + CoA + H(+) [RHEA:16845]
Step 2 of 2: aconitate hydratase (EC 4.2.1.3); 2-methylisocitrate dehydratase (EC 4.2.1.99). Genes: DL1_01010 (A0A074TIT1)
  citrate = D-threo-isocitrate [RHEA:10336]
  (2S,3R)-3-hydroxybutane-1,2,3-tricarboxylate = 2-methyl-cis-aconitate + H2O [RHEA:17941]

Sub-pathway: succinate from succinyl-CoA (ligase route)
Step 1 of 1: succinate--CoA ligase (ADP-forming) (EC 6.2.1.5); succinate--CoA ligase (GDP-forming) (EC 6.2.1.4). Genes: sucD (DL1_03585, A0A074U4A2)
  succinate + ATP + CoA = succinyl-CoA + ADP + phosphate [RHEA:17661]
  GTP + succinate + CoA = succinyl-CoA + GDP + phosphate [RHEA:22120]
Step 1 of 1: succinate--CoA ligase (ADP-forming) (EC 6.2.1.5); succinate--CoA ligase (GDP-forming) (EC 6.2.1.4); malate--CoA ligase (EC 6.2.1.9). Genes: sucC (DL1_03580, A0A074TCG7)
  succinate + ATP + CoA = succinyl-CoA + ADP + phosphate [RHEA:17661]
  GTP + succinate + CoA = succinyl-CoA + GDP + phosphate [RHEA:22120]
  (S)-malate + ATP + CoA = (S)-malyl-CoA + ADP + phosphate [RHEA:26193]

Sub-pathway: fumarate from succinate (eukaryal route)
Step 1 of 1: succinate dehydrogenase (EC 1.3.5.1). Genes: DL1_03525 (A0A074TCF6), DL1_03515 (A0A074TCP8)
  a quinone + succinate = fumarate + a quinol [RHEA:40523]

Sub-pathway: (S)-malate from fumarate
Step 1 of 1: fumarate hydratase (EC 4.2.1.2). Genes: fumC (DL1_00220, A0A074TIE0)
  (S)-malate = fumarate + H2O [RHEA:12460]
